A KEGG organism pathway
Organism: Pseudoduganella flava (Prokaryotes > Bacteria > Betaproteobacteria > Pseudoduganella)
Projected from a reference pathway through KEGG orthologs, so not all of it need apply to this organism.

Reaction sequence 1 (genes listed for only part of it)
Step 1: Phenylacetic acid => Phenylacetyl-CoA. ATP + Phenylacetic acid + CoA <=> AMP + Diphosphate + Phenylacetyl-CoA (R02539, EC 6.2.1.30). Catalysed by phenylacetate-CoA ligase: paaF (GO485_12230).
Step 2: Phenylacetyl-CoA => 2-(1,2-Epoxy-1,2-dihydrophenyl)acetyl-CoA. Phenylacetyl-CoA + Oxygen + NADPH + H+ <=> 2-(1,2-Epoxy-1,2-dihydrophenyl)acetyl-CoA + H2O + NADP+ (R09838, EC 1.14.13.149). Catalysed by ring-1,2-phenylacetyl-CoA epoxidase subunit PaaA: paaA (GO485_12270); ring-1,2-phenylacetyl-CoA epoxidase subunit PaaB: GO485_12265; ring-1,2-phenylacetyl-CoA epoxidase subunit PaaC: paaC (GO485_12260); ring-1,2-phenylacetyl-CoA epoxidase subunit PaaD: paaJ (GO485_12255); ring-1,2-phenylacetyl-CoA epoxidase subunit PaaE: paaK (GO485_12250).
Step 3: 2-(1,2-Epoxy-1,2-dihydrophenyl)acetyl-CoA <=> 2-Oxepin-2(3H)-ylideneacetyl-CoA (R09837, EC 5.3.3.18). Catalysed by 2-(1,2-epoxy-1,2-dihydrophenyl)acetyl-CoA isomerase: GO485_12245.
Step 4: 2-Oxepin-2(3H)-ylideneacetyl-CoA => 3-Oxo-5,6-dehydrosuberyl-CoA semialdehyde. 2-Oxepin-2(3H)-ylideneacetyl-CoA + H2O <=> 3-Oxo-5,6-dehydrosuberyl-CoA semialdehyde (R09836, EC 3.3.2.12). Catalysed by oxepin-CoA hydrolase / 3-oxo-5,6-dehydrosuberyl-CoA semialdehyde dehydrogenase: paaZ (GO485_12215).
Step 5: 3-Oxo-5,6-dehydrosuberyl-CoA semialdehyde => 3-Oxo-5,6-dehydrosuberyl-CoA. 3-Oxo-5,6-dehydrosuberyl-CoA semialdehyde + NADP+ + H2O <=> 3-Oxo-5,6-dehydrosuberyl-CoA + NADPH + H+ (R09820, EC 1.2.1.91). Catalysed by oxepin-CoA hydrolase / 3-oxo-5,6-dehydrosuberyl-CoA semialdehyde dehydrogenase: paaZ.
Step 6: 3-Oxo-5,6-dehydrosuberyl-CoA => 5-Carboxy-2-pentenoyl-CoA. 3-Oxo-5,6-dehydrosuberyl-CoA + CoA <=> 5-Carboxy-2-pentenoyl-CoA + Acetyl-CoA (R09839, EC 2.3.1.223). Catalysed by 2-(1,2-epoxy-1,2-dihydrophenyl)acetyl-CoA isomerase: GO485_12245.
Step 7: 5-Carboxy-2-pentenoyl-CoA => (3S)-3-Hydroxyadipyl-CoA. Reaction R06942. No gene is listed for this step.
Step 8: (3S)-3-Hydroxyadipyl-CoA => 3-Oxoadipyl-CoA. (3S)-3-Hydroxyadipyl-CoA + NAD+ <=> 3-Oxoadipyl-CoA + NADH + H+ (R06941, EC 1.1.1.157). Catalysed by 3-hydroxybutyryl-CoA dehydrogenase: paaC (GO485_12240).
Step 9: 3-Oxoadipyl-CoA => Succinyl-CoA. Reaction R00829. No gene is listed for this step.

Further reactions
  Phenylacetyl-CoA => Phenylacetic acid. Phenylacetyl-CoA + H2O <=> Phenylacetic acid + CoA (R09840, EC 3.1.2.-). Catalysed by acyl-CoA thioesterase: paaI (GO485_12235).
  Phenylpyruvate <=> L-Phenylalanine. L-Phenylalanine + 2-Oxoglutarate <=> Phenylpyruvate + L-Glutamate (R00694, EC 2.6.1.1, 2.6.1.57, 2.6.1.9). Catalysed by aspartate aminotransferase: GO485_27850; histidinol-phosphate aminotransferase: GO485_15100, GO485_23260; aromatic-amino-acid transaminase: GO485_07690.
  D-Phenylalanine => Phenylpyruvate. D-Phenylalanine + H2O + Quinone <=> Phenylpyruvate + Ammonia + Hydroquinone (R01374, EC 1.4.5.1). Catalysed by D-amino-acid dehydrogenase: GO485_09240, GO485_15390, GO485_27880.
  Phenylpyruvate => 2-Hydroxyphenylacetate. Phenylpyruvate + Oxygen <=> 2-Hydroxyphenylacetate + CO2 (R01372, EC 1.13.11.27). Catalysed by 4-hydroxyphenylpyruvate dioxygenase: hppD (GO485_17695).
  2-Phenylacetamide => Phenylacetic acid. 2-Phenylacetamide + H2O <=> Phenylacetic acid + Ammonia (R02540, EC 3.5.1.4). Catalysed by amidase: GO485_06295.
  L-Phenylalanine => Phenethylamine. L-Phenylalanine <=> Phenethylamine + CO2 (R00699, EC 4.1.1.28). Catalysed by aromatic-L-amino-acid/L-tryptophan decarboxylase: GO485_05670.
  Phenethylamine <=> Phenylacetaldehyde. Phenethylamine + Oxygen + H2O <=> Phenylacetaldehyde + Ammonia + Hydrogen peroxide (R02613, EC 1.4.3.4). Catalysed by monoamine oxidase: GO485_11265, GO485_19285.

This pathway is Phenylalanine metabolism - Pseudoduganella flava.
KEGG pathway mfla00360
Class: Metabolism > Amino acid metabolism
